ATP-dependent chromatin remodeling - Trichinella spiralis
KEGG pathway tsp03082
Organism: Trichinella spiralis (Eukaryotes > Animals > other Ecdysozoa > Nematodes)
Genes are placed on KEGG's reference pathway by orthology. The organism may not use every step.
Class: Genetic Information Processing > Chromosome

Genes
- Tsp_01296: chromatin-remodeling complex ATPase chain Iswi [K11654; EC 5.6.2.-]
- Tsp_01332: chromatin-remodeling complex ATPase chain Iswi [K11654; EC 5.6.2.-]
- Tsp_03531: putative bromodomain protein [K11655]
- Tsp_03849: putative PHD finger protein [K11658]
- Tsp_01167: putative bromodomain protein [K26167]
- Tsp_09484: DNA polymerase epsilon subunit 3 [K02326; EC 2.7.7.7]
- Tsp_09779: WD domain, G-beta repeat-containing domain protein [K10752]
- Tsp_11375: hypothetical protein [K10752]
- Tsp_05180: histone-binding protein RBBP4 [K10752]
- Tsp_11545: hypothetical protein [K10752]
- Tsp_07550: putative histone-binding protein Caf1 [K10752]
- Tsp_06973: putative histone-binding protein RBBP7 [K11659]
- Tsp_05543: inorganic pyrophosphatase [K11726; EC 3.6.1.1]
- Tsp_01163: domain protein, SNF2 family [K11643; EC 5.6.2.-]
- Tsp_11412: histone deacetylase Rpd3 protein [K06067; EC 3.5.1.98]
- Tsp_10252: putative histone deacetylase family protein [K06067; EC 3.5.1.98]
- Tsp_11745: histone deacetylase 1 [K06067; EC 3.5.1.98]
- Tsp_11147: histone deacetylase 1 [K06067; EC 3.5.1.98]
- Tsp_08143: histone deacetylase 2 [K06067; EC 3.5.1.98]
- Tsp_02208: methyl-CpG-binding domain protein 3 [K11590]
- Tsp_06744: putative methyl-CpG-binding domain protein 2 [K11590]
- Tsp_09343: putative ELM2 domain protein [K11660]
- Tsp_03933: domain protein, SNF2 family [K11647; EC 5.6.2.-]
- Tsp_06227: chromatin regulator subfamily B member 1 [K11648]
- Tsp_00470: hypothetical protein [K11649]
- Tsp_00956: SWI/SNF complex protein [K11650]
- Tsp_08166: actin-5C [K05692]
- Tsp_00055: actin-5C [K05692]
- Tsp_01303: b-cell CLL/lymphoma 7 protein family member B [K25605]
- Tsp_09548: cuticle collagen rol-6 [K11653]
- Tsp_04288: zinc finger protein ubi-d4 A [K13196]
- Tsp_06610: putative bromodomain protein [K11757]
- Tsp_06605: putative bromodomain protein [K11757]
- Tsp_05515: putative PHD finger protein 10 [K22197]
- Tsp_09032: hypothetical protein [K11674]
- Tsp_07041: microspherule protein 1 [K11674]
- Tsp_09265: hypothetical protein [K04499; EC 5.6.2.4]
- Tsp_01360: actin family protein [K11400]
- Tsp_08715: putative YEATS domain-containing protein 4 [K11341]
- Tsp_12526: YEATS family protein [K11341]
- Tsp_07529: YEATS domain-containing protein 4 [K11341]
- Tsp_13213: histone H2A [K11251]
- Tsp_13692: histone H2A [K11251]
- Tsp_13643: histone H2A [K11251]
- Tsp_13681: histone H2A [K11251]
- Tsp_07128: histone H2A [K11251]
- Tsp_07314: histone H2A [K11251]
- Tsp_15249: histone H2A type 1 [K11251]
- Tsp_13712: histone H2A [K11251]
- Tsp_16063: histone H2A [K11251]
- Tsp_13262: histone H2A [K11251]
- Tsp_14167: histone H2A [K11251]
- Tsp_15877: histone H2A [K11251]
- Tsp_15040: histone H2A [K11251]
- Tsp_15064: histone H2A [K11251]
- Tsp_02299: histone H2A [K11251]
- Tsp_16023: histone H2A [K11251]
- Tsp_15507: histone H2A [K11251]
- Tsp_15505: histone H2A [K11251]
- Tsp_07555: histone H2A [K11251]
- Tsp_04580: actin-related protein 6 [K11662]
- Tsp_04522: zinc finger HIT domain-containing protein 1 [K11663]
- Tsp_10464: hypothetical protein [K08874]
- Tsp_00098: enhancer of polycomb protein [K11322]
- Tsp_14218: histone acetyltransferase subunit NuA4 superfamily [K11344]
- Tsp_05023: histone acetyltransferase HTATIP [K11304; EC 2.3.1.48]
